# Lipopolysaccharide biosynthesis - Mycobacterium marseillense
KEGG pathway mmal00540
Organism: Mycobacterium marseillense (Prokaryotes > Bacteria > Actinomycetota > Mycobacterium)
Projected from a reference pathway through KEGG orthologs, so not all of it need apply to this organism.
Class: Metabolism > Glycan biosynthesis and metabolism

## Reactions
  Sedoheptulose 7-phosphate <=> D-glycero-beta-D-manno-Heptose 7-phosphate (R05645, EC 5.3.1.28). Catalysed by D-sedoheptulose 7-phosphate isomerase: CKJ54_16715, CKJ54_04910.
  D-glycero-beta-D-manno-Heptose 1,7-bisphosphate => D-glycero-beta-D-manno-Heptose 1-phosphate. D-glycero-beta-D-manno-Heptose 1,7-bisphosphate + H2O <=> D-glycero-beta-D-manno-Heptose 1-phosphate + Orthophosphate (R05647, EC 3.1.3.82). Catalysed by D-glycero-D-manno-heptose 1,7-bisphosphate phosphatase: CKJ54_04915.
  Sedoheptulose 7-phosphate <=> D-glycero-alpha-D-manno-Heptose 7-phosphate (R09769, EC 5.3.1.28). Catalysed by D-sedoheptulose 7-phosphate isomerase: CKJ54_16715, CKJ54_04910.
  D-glycero-alpha-D-manno-Heptose 7-phosphate => D-glycero-alpha-D-manno-Heptose 1,7-bisphosphate. D-glycero-alpha-D-manno-Heptose 7-phosphate + ATP <=> D-glycero-alpha-D-manno-Heptose 1,7-bisphosphate + ADP (R09770, EC 2.7.1.168). Catalysed by D-glycero-alpha-D-manno-heptose-7-phosphate kinase: CKJ54_04905.
  D-glycero-alpha-D-manno-Heptose 1,7-bisphosphate => D-glycero-alpha-D-manno-Heptose 1-phosphate. D-glycero-alpha-D-manno-Heptose 1,7-bisphosphate + H2O <=> D-glycero-alpha-D-manno-Heptose 1-phosphate + Orthophosphate (R09771, EC 3.1.3.83). Catalysed by D-glycero-D-manno-heptose 1,7-bisphosphate phosphatase: CKJ54_04915.
